Organism: Rattus norvegicus (translated from human by orthology)

Regulation collected from pathway and interaction resources:
1. A0A0G2JSI8 regulates transcription of [this gene product] [HTRIdb; PMID 20610535]
2. Binding partners, no direction known: A6HKM0 [HINT, HuRI, IntAct; PMID 33961781, 32296183]; Atf4 [HINT, HuRI, InnateDB, IntAct; PMID 25910212, 25416956, 29892012, 31515488, 32296183]; Bfsp1 [HINT, HPRD, HuRI; PMID 33961781, 7504675]; Calcoco1 [HINT, HuRI, IntAct; PMID 33961781, 32296183]; Cep44 [HINT, HuRI, IntAct; PMID 33961781, 32296183]; Mbip [HINT, IntAct; PMID 25910212, 25416956]; Scoc [HINT, HuRI; PMID 33961781]; Sufu [HINT, HuRI, IntAct; PMID 33961781, 32296183]; Syce1 [HINT, HuRI, IntAct; PMID 25910212, 25416956, 32296183]; Ushbp1 [HINT, HuRI, IntAct; PMID 25910212, 32296183]

Target: Bfsp2
Identifier: A0A8I6AGG7